One subsystem of EMBL GEMs Methylocella silvestris BL2, a genome-scale metabolic model of Methylocella silvestris BL2: 3 reactions and 1 gene.
The model file names no subsystems; reactions are grouped by the subsystem or pathway that their identifiers have in BiGG, VMH, KEGG or MetaCyc, so a group may be only a fragment of its pathway.

- ATP + Coenzyme A + Hexadecanoate (n-C16:0) -> AMP + Palmitoyl-CoA (n-C16:0CoA) + Diphosphate in the cytosol. Fatty acid  CoA ligase  hexadecanoate (EC 6.2.1.3), encoded by WP_012592395.1.
- ATP + Coenzyme A + Hexadecenoate (n-C16:1) -> AMP + Hexadecenoyl-CoA (n-C16:1CoA) + Diphosphate in the cytosol. Fatty acid  CoA ligase  hexadecenoate, encoded by WP_012592395.1.
- ATP + Coenzyme A + Octadecenoate (n-C18:1) -> AMP + Octadecenoyl-CoA (n-C18:1CoA) + Diphosphate in the cytosol. Fatty acid  CoA ligase  octadecenoate, encoded by WP_012592395.1.

Subsystem: Fatty acid activation